Trehalose biosynthesis in Hyphomonas jannaschiana VP2

Class: Glycan biosynthesis. Proteins placed by automatic annotation (unreviewed entries).

Member: trehalose-phosphatase (EC 3.1.3.12). Genes: HJA_13105 (A0A059FA47)
  alpha,alpha-trehalose 6-phosphate + H2O = alpha,alpha-trehalose + phosphate [RHEA:23420]
